# beta-Alanine metabolism - Pseudomonas lijiangensis
KEGG pathway plij00410
Organism: Pseudomonas lijiangensis (Prokaryotes > Bacteria > other Gammaproteobacteria > Pseudomonas)
Projected from a reference pathway through KEGG orthologs, so not all of it need apply to this organism.
Class: Metabolism > Metabolism of other amino acids

## Reactions
  Propenoyl-CoA <=> 3-Hydroxypropionyl-CoA. 3-Hydroxypropionyl-CoA <=> Propenoyl-CoA + H2O (R03045, EC 4.2.1.17). Catalysed by enoyl-CoA hydratase: KQP88_11785; 3-hydroxyacyl-CoA dehydrogenase / enoyl-CoA hydratase / 3-hydroxybutyryl-CoA epimerase / enoyl-CoA isomerase: fadB (KQP88_15140).
  3-Oxopropanoate => Acetyl-CoA. 3-Oxopropanoate + CoA + NAD+ <=> Acetyl-CoA + CO2 + NADH + H+ (R00705, EC 1.2.1.18, 1.2.1.27). Catalysed by malonate-semialdehyde dehydrogenase (acetylating) / methylmalonate-semialdehyde dehydrogenase: KQP88_03290, KQP88_08385.
  3-Oxopropanoate => Acetyl-CoA. 3-Oxopropanoate + CoA + NADP+ <=> Acetyl-CoA + CO2 + NADPH + H+ (R00706, EC 1.2.1.18). Catalysed by malonate-semialdehyde dehydrogenase (acetylating) / methylmalonate-semialdehyde dehydrogenase: KQP88_03290, KQP88_08385.
  3-Oxopropanoate <=> beta-Alanine. L-Alanine + 3-Oxopropanoate <=> Pyruvate + beta-Alanine (R00907, EC 2.6.1.18). Catalysed by beta-alanine--pyruvate transaminase: KQP88_03285.
  beta-Alanine <=> 3-Oxopropanoate. beta-Alanine + 2-Oxoglutarate <=> 3-Oxopropanoate + L-Glutamate (R00908, EC 2.6.1.19). Catalysed by 4-aminobutyrate aminotransferase / (S)-3-amino-2-methylpropionate transaminase / 5-aminovalerate transaminase: gabT (KQP88_01325).
  beta-Alanine => Pantothenate. ATP + (R)-Pantoate + beta-Alanine <=> AMP + Diphosphate + Pantothenate (R02473, EC 6.3.2.1). Catalysed by pantoate--beta-alanine ligase: panC (KQP88_03910).
  L-Aspartate => beta-Alanine. L-Aspartate <=> beta-Alanine + CO2 (R00489, EC 4.1.1.11). Catalysed by aspartate 1-decarboxylase: KQP88_03905.
  3-Aminopropanal => beta-Alanine. 3-Aminopropanal + NAD+ + H2O <=> beta-Alanine + NADH + H+ (R00904, EC 1.2.1.3). Catalysed by aldehyde dehydrogenase (NAD+): KQP88_23865, KQP88_06810.
  4-Aminobutyraldehyde => 4-Aminobutanoate. 4-Aminobutyraldehyde + NAD+ + H2O <=> 4-Aminobutanoate + NADH + H+ (R02549, EC 1.2.1.3). Catalysed by aldehyde dehydrogenase (NAD+): KQP88_23865, KQP88_06810.
